MapMan bin: Plant reproduction > gametogenesis > male gametophyt > regulatory protein *(DUO3)
Species: Solanum tuberosum
Database: MapMan bin assignment (Mercator4 v7, UniTato)
Identifier: 28.1.1.3
Parent bin: Plant reproduction > gametogenesis > male gametophyt

Genes assigned to this bin (1):
- Soltu.DM.06G027510
